Organism: Flavobacterium fluviale. Proteins placed by automatic annotation (unreviewed entries).

Member: tRNA (guanine(46)-N(7))-methyltransferase (EC 2.1.1.33). Genes: trmB (HYN86_06105, A0A344LQK4)
  guanosine(46) in tRNA + S-adenosyl-L-methionine = N(7)-methylguanosine(46) in tRNA + S-adenosyl-L-homocysteine [RHEA:42708]

Pathway: N(7)-methylguanine-tRNA biosynthesis (trna modification) in Flavobacterium fluviale.
